Cysteine biosynthesis in Rhodobaca barguzinensis alga05

Genome GCF_001870665.2 (Alphaproteobacteria); 6 of 8 orthologous groups present.

- CysN, Sulfate adenylyltransferase large subunit (COG2895; EC 2.7.7.4): BG454_RS08035 (WP_071480330.1, 632 aa)
  sulfate + ATP + H(+) = adenosine 5'-phosphosulfate + diphosphate
- CysC, Adenylylsulfate kinase (COG0529; EC 2.7.1.25): BG454_RS08035 (WP_071480330.1, 632 aa)
  adenosine 5'-phosphosulfate + ATP = 3'-phosphoadenylyl sulfate + ADP + H(+)
- CysH, Phosphoadenylyl sulfate (PAPS) reductase (COG0175; EC 1.8.4.8): BG454_RS08040 (WP_071480331.1, 300 aa), BG454_RS13205 (WP_071482196.1, 243 aa)
  [thioredoxin]-disulfide + sulfite + adenosine 3',5'-bisphosphate + 2 H(+) = [thioredoxin]-dithiol + 3'-phosphoadenylyl sulfate
- CysI, Sulfite reductase beta subunit (hemoprotein) (COG0155; EC 1.8.1.2): BG454_RS13210 (WP_071481148.1, 553 aa), BG454_RS16730 (WP_071481696.1, 373 aa)
  hydrogen sulfide + 3 NADP(+) + 3 H2O = sulfite + 3 NADPH + 4 H(+)
- CysE, Serine acetyltransferase (COG1045; EC 2.3.1.30): BG454_RS12640 (WP_071481057.1, 276 aa)
  L-serine + acetyl-CoA = O-acetyl-L-serine + CoA
- CysK, Cysteine synthase (COG0031; EC 2.5.1.47): BG454_RS10550 (WP_071480722.1, 343 aa)
  O-acetyl-L-serine + hydrogen sulfide = L-cysteine + acetate
Not found in this genome: MET3 (COG2046), CysJ (COG0369)
